Monobactam biosynthesis - Streptomyces changanensis
KEGG pathway schg00261
Organism: Streptomyces changanensis (Prokaryotes > Bacteria > Actinomycetota > Streptomyces)
Projected from a reference pathway through KEGG orthologs, so not all of it need apply to this organism.
Class: Metabolism > Biosynthesis of other secondary metabolites

Reactions
* L-4-Hydroxyphenylglycine + L-Arginine + L-Serine => Nocardicin G. 5 ATP + 3 L-4-Hydroxyphenylglycine + L-Arginine + L-Serine + H2O <=> 5 AMP + 5 Diphosphate + Nocardicin G + L-4-Hydroxyphenylglycyl-L-arginine (R10880). Catalysed by MbtH protein: NRO40_22775.
* L-Aspartate => 4-Phospho-L-aspartate. ATP + L-Aspartate <=> ADP + 4-Phospho-L-aspartate (R00480, EC 2.7.2.4). Catalysed by aspartate kinase: NRO40_16140.
* Sulfate => Adenylyl sulfate. ATP + Sulfate <=> Diphosphate + Adenylyl sulfate (R00529, EC 2.7.7.4). Catalysed by sulfate adenylyltransferase subunit 1: NRO40_23705, NRO40_23845; sulfate adenylyltransferase subunit 2: cysD (NRO40_23700), cysD (NRO40_23850).
* Pyruvate + L-Aspartate 4-semialdehyde => (2S,4S)-4-Hydroxy-2,3,4,5-tetrahydrodipicolinate. L-Aspartate 4-semialdehyde + Pyruvate <=> (2S,4S)-4-Hydroxy-2,3,4,5-tetrahydrodipicolinate + H2O (R10147, EC 4.3.3.7). Catalysed by 4-hydroxy-tetrahydrodipicolinate synthase: NRO40_03005, NRO40_06240, dapA (NRO40_06315), dapA (NRO40_22205), dapA (NRO40_29795).
* (2S,4S)-4-Hydroxy-2,3,4,5-tetrahydrodipicolinate => 2,3,4,5-Tetrahydrodipicolinate. 2,3,4,5-Tetrahydrodipicolinate + NAD+ + H2O <=> (2S,4S)-4-Hydroxy-2,3,4,5-tetrahydrodipicolinate + NADH + H+ (R04198, EC 1.17.1.8). Catalysed by 4-hydroxy-tetrahydrodipicolinate reductase: dapB (NRO40_22180).
* (2S,4S)-4-Hydroxy-2,3,4,5-tetrahydrodipicolinate => 2,3,4,5-Tetrahydrodipicolinate. 2,3,4,5-Tetrahydrodipicolinate + NADP+ + H2O <=> (2S,4S)-4-Hydroxy-2,3,4,5-tetrahydrodipicolinate + NADPH + H+ (R04199, EC 1.17.1.8). Catalysed by 4-hydroxy-tetrahydrodipicolinate reductase: dapB.

Other genes on the map
* NRO40_09590: aspartate-semialdehyde dehydrogenase [K00133; EC 1.2.1.11]
